Phosphatidylglycerol biosynthesis in Rubrivivax albus

Class: Phospholipid metabolism. Proteins placed by automatic annotation (unreviewed entries).

Sub-pathway: phosphatidylglycerol from CDP-diacylglycerol
Step 2 of 2: phosphatidylglycerophosphatase (EC 3.1.3.27). Genes: ENE75_08715 (A0A437JYX0)
  a 1,2-diacyl-sn-glycero-3-phospho-(1'-sn-glycero-3'-phosphate) + H2O = a 1,2-diacyl-sn-glycero-3-phospho-(1'-sn-glycerol) + phosphate [RHEA:33751]
